Organism: Hymenobacter edaphi. Proteins placed by automatic annotation (unreviewed entries).

Sub-pathway: D-xylulose 5-phosphate from L-arabinose (bacterial route)
Step 1 of 3: L-arabinose isomerase (EC 5.3.1.4). Genes: araA (DLM85_00010, A0A328BQE3)
  beta-L-arabinopyranose = L-ribulose [RHEA:14821]
Step 2 of 3: ribulokinase (EC 2.7.1.16). Genes: araB (DLM85_24730, A0A328BA91)
  D-ribulose + ATP = D-ribulose 5-phosphate + ADP + H(+) [RHEA:17601]
  L-ribulose + ATP = L-ribulose 5-phosphate + ADP + H(+) [RHEA:22072]

Pathway: L-arabinose degradation via L-ribulose (carbohydrate degradation) in Hymenobacter edaphi.
